CTP biosynthesis via salvage pathway in Gossypium lobatum

Class: Pyrimidine metabolism. Proteins placed by automatic annotation (unreviewed entries).

Sub-pathway: CTP from cytidine
Step 1 of 3: uridine/cytidine kinase (EC 2.7.1.48). Genes: Golob_021255 (A0A7J8LD44), Golob_012218 (A0A7J8MSA6)
  uridine + ATP = UMP + ADP + H(+) [RHEA:16825]
  cytidine + ATP = CMP + ADP + H(+) [RHEA:24674]
